Organism: Pseudomonas linyingensis. Proteins placed by automatic annotation (unreviewed entries).

Sub-pathway: CMP-3-deoxy-D-manno-octulosonate from 3-deoxy-D-manno-octulosonate and CTP
Step 1 of 1: 3-deoxy-manno-octulosonate cytidylyltransferase (EC 2.7.7.38). Genes: kdsB (SAMN05216201_103166, A0A1H6UZC2)
  3-deoxy-alpha-D-manno-oct-2-ulosonate + CTP = CMP-3-deoxy-beta-D-manno-octulosonate + diphosphate [RHEA:23448]

Pathway: CMP-3-deoxy-D-manno-octulosonate biosynthesis (nucleotide-sugar biosynthesis) in Pseudomonas linyingensis.
